A KEGG organism pathway
Organism: Artibeus jamaicensis (Jamaican fruit-eating bat) (Eukaryotes > Animals > Mammals > Chiroptera)
The steps and any description are KEGG's general ones. This genome's genes are matched to them by orthology.

## Interactions and regulation (reference wiring, genes placed by orthology)
Key: -> activation, -| inhibition, => induced expression, =| repressed expression, --- binding, -+- dissociation, ..> indirect effect, -/- lost interaction, ... state change.
2-5A -> OAS3 group (OAS3, OAS1, OAS2, 119056133 [OAS]); RNASEL
RIGI -> MAVS
MAVS -> CHUK/IKBKB/IKBKG (indirect effect)
MAVS --- TRAF3
TRAF3 -> the complex of TBK1 + IKBKE (indirect effect)
the complex of TBK1 + IKBKE -> IRF3/IRF7 (phosphorylation)
IRF3/IRF7 => IFNB1 group (IFNB1, 119058844 [IFNA], 119045866 [IFNA], 119045867 [IFNA], 119056303 [IFNA], 119049818 [IFNA]); IFNG; TNF; CXCL10
CHUK/IKBKB/IKBKG phosphorylates NFKBIA
NFKB1/RELA -+- NFKBIA
NFKB1/RELA => TNF; CXCL10
EIF2AK1 group (EIF2AK1, EIF2AK2, EIF2AK3, EIF2AK4) -> 119057768 [IFIT1]; EIF2S1/119040976 [EIF2S1]
EIF2AK1 group -> CHUK/IKBKB/IKBKG (phosphorylation)
119057768 [IFIT1] -| EIF3E
TLR3 -> TICAM1
TICAM1 -> TRAF3; the complex of TRAF6 + RIPK1
IFNB1 group -> the complex of IFNAR1 + IFNAR2
the complex of IFNAR1 + IFNAR2 --- JAK1/TYK2
JAK1/TYK2 -> STAT1/STAT2 (phosphorylation)
STAT1/STAT2 --- IRF9
IRF9 => OAS3 group; EIF2AK1 group; 119057768 [IFIT1]; IRF7; MX1/MX2; RSAD2
SOCS3 -| STAT1/STAT2
EGF -> EGFR
EGFR --- GRB2
GRB2 --- SOS1/SOS2
SOS1/SOS2 -> HRAS/KRAS/NRAS
HRAS/KRAS/NRAS -> BRAF/RAF1/ARAF
BRAF/RAF1/ARAF -> MAP2K1/MAP2K2
MAP2K1/MAP2K2 -> MAPK3/MAPK1 (phosphorylation)
PIK3R3 group (PIK3R3, PIK3R1, PIK3R2, PIK3CA, PIK3CB, PIK3CD) -> Phosphatidylinositol-3,4,5-trisphosphate
Phosphatidylinositol-3,4,5-trisphosphate -> AKT2/AKT3/AKT1 (phosphorylation)
AKT2/AKT3/AKT1 -| GSK3B; BAD; CDKN1A (phosphorylation)
GSK3B -| CTNNB1
PPP2R1A group (PPP2R1A, PPP2R1B, PPP2R2C, PPP2R2D, PPP2R2B, PPP2R2A, PPP2CB, PPP2CA, 119061462 [PPP2R1], 119049355 [PPP2R1], 119044233 [PPP2R2], 119053871 [PPP2R2]) -| STAT1/STAT2 (indirect effect)
PIAS1 -| STAT1/STAT2
YWHAZ group (YWHAZ, YWHAQ, YWHAB, YWHAE, YWHAG, YWHAH, 119059234 [YWHAE], 119059235 [YWHAE], 119047645 [YWHAE], 119056042 [YWHAE]) -| BRAF/RAF1/ARAF
TNF -> TNFRSF1A
TNFRSF1A --- TRADD
TRADD -> TRAF2; FADD
TRAF2 -> CHUK/IKBKB/IKBKG (indirect effect)
CHUK/IKBKB/IKBKG -> NFKBIA
FADD -> CASP8
CASP8 -> BID; CASP3
BID -> BAX; BAK1
BAK1 -> 119035254 [CYC]/119035643 [CYC]
119035254 [CYC]/119035643 [CYC] -> CASP9
CASP9 -> CASP3
BAX -> 119035254 [CYC]/119035643 [CYC]
TP53/119059042 [TP53] => CDKN1A
CDKN1A -| CDK2/CDK4/CDK6
CDK2/CDK4/CDK6 -> RB1
RB1 -+- E2F1/E2F2/E2F3
PSME3 -> the complex of RXRA + NR1H3
the complex of RXRA + NR1H3 => CCND1; CDK4; MYC
the complex of RXRA + PPARA => CCND1; CDK4; MYC
FASLG -> FAS
FAS -> FADD
CFLAR/119047616 [CFLAR] -| CASP8
APAF1 --- CASP9

## Genes
LDLR (119038836): low-density lipoprotein receptor isoform X1 [K12473]
SCARB1 (119060687): scavenger receptor class B member 1 isoform X1 [K13885]
CD81 (119057528): CD81 antigen [K06508]
CLDN12 (119054545): claudin-12 [K06087]
CLDN11 (119043453): claudin-11 [K06087]
CLDN14 (119035704): claudin-14 [K06087]
CLDN15 (119044714): claudin-15 isoform X1 [K06087]
CLDN18 (119044873): claudin-18 isoform X1 [K06087]
CLDN2 (119043593): claudin-2 [K06087]
CLDN23 (119036800): claudin-23 [K06087]
CLDN22 (119036844): claudin-22-like [K06087]
119036914: putative claudin-24 [K06087]
CLDN7 (119037144): claudin-7 [K06087]
CLDN1 (119039096): claudin-1 [K06087]
CLDN16 (119039123): claudin-16 isoform X1 [K06087]
CLDN10 (119039687): claudin-10 isoform X1 [K06087]
CLDN20 (119034934): claudin-20 [K06087]
CLDN19 (119052477): claudin-19 [K06087]
CLDN25 (119053677): LOW QUALITY PROTEIN: putative claudin-25 [K06087]
CLDN8 (119061077): claudin-8 [K06087]
CLDN17 (119061088): claudin-17 [K06087]
CLDN5 (119046451): claudin-5 [K06087]
119054898: claudin-23-like [K06087]
CLDN6 (119056253): claudin-6 [K06087]
CLDN9 (119056280): claudin-9 [K06087]
CLDN4 (119056363): claudin-4 [K06087]
CLDN3 (119056372): claudin-3 [K06087]
CLDN34 (119058383): claudin-34 [K06087]
119044360: occludin-like [K06088]
OAS3 (119040446): 2'-5'-oligoadenylate synthase 3 isoform X1 [K14216; EC 2.7.7.84]
OAS1 (119040447): 2'-5'-oligoadenylate synthase 1 [K14216; EC 2.7.7.84]
OAS2 (119040463): LOW QUALITY PROTEIN: 2'-5'-oligoadenylate synthase 2 [K14216; EC 2.7.7.84]
119056133: 2'-5'-oligoadenylate synthase 1-like [K14216; EC 2.7.7.84]
RNASEL (119049606): 2-5A-dependent ribonuclease isoform X1 [K01165]
RIGI (119060014): antiviral innate immune response receptor RIG-I [K12646; EC 5.6.2.6]
MAVS (119051154): mitochondrial antiviral-signaling protein [K12648]
TRAF3 (119037870): TNF receptor-associated factor 3 isoform X1 [K03174]
TBK1 (119045546): serine/threonine-protein kinase TBK1 [K05410; EC 2.7.11.10]
IKBKE (119056820): inhibitor of nuclear factor kappa-B kinase subunit epsilon isoform X1 [K07211; EC 2.7.11.10]
IRF3 (119045996): interferon regulatory factor 3 isoform X1 [K05411]
IRF7 (119062180): interferon regulatory factor 7 isoform X1 [K09447]
119058844: interferon alpha [K05414]
119045866: interferon alpha-7 [K05414]
119045867: interferon alpha-4 [K05414]
119056303: interferon alpha [K05414]
119049818: interferon alpha [K05414]
IFNB1 (119055662): interferon beta [K05415]
IFNG (119042309): interferon gamma [K04687]
TLR3 (119036871): toll-like receptor 3 [K05401]
TICAM1 (119063741): TIR domain-containing adapter molecule 1 [K05842]
TRAF6 (119036455): TNF receptor-associated factor 6 [K03175; EC 2.3.2.27]
RIPK1 (119051788): receptor-interacting serine/threonine-protein kinase 1 isoform X1 [K02861; EC 2.7.11.1]
CHUK (119064546): inhibitor of nuclear factor kappa-B kinase subunit alpha isoform X1 [K04467; EC 2.7.11.10]
IKBKB (119047140): inhibitor of nuclear factor kappa-B kinase subunit beta isoform X1 [K07209; EC 2.7.11.10]
IKBKG (119053789): NF-kappa-B essential modulator isoform X1 [K07210]
NFKBIA (119062929): NF-kappa-B inhibitor alpha [K04734]
NFKB1 (119057921): nuclear factor NF-kappa-B p105 subunit isoform X1 [K02580]
RELA (119050282): transcription factor p65 [K04735]
TNF (119053704): tumor necrosis factor isoform X1 [K03156]
CXCL10 (119052834): C-X-C motif chemokine 10 [K12671]
EIF2AK1 (119041501): eukaryotic translation initiation factor 2-alpha kinase 1 isoform X1 [K16194; EC 2.7.11.1]
EIF2AK2 (119063844): interferon-induced, double-stranded RNA-activated protein kinase isoform X1 [K16195; EC 2.7.11.1]
EIF2AK3 (119062169): eukaryotic translation initiation factor 2-alpha kinase 3 isoform X1 [K08860; EC 2.7.11.1]
EIF2AK4 (119061226): eIF-2-alpha kinase GCN2 [K16196; EC 2.7.11.1]
119057768: interferon-induced protein with tetratricopeptide repeats 1-like [K14217]
EIF3E (119065001): eukaryotic translation initiation factor 3 subunit E [K03250]
119040976: eukaryotic translation initiation factor 2 subunit alpha [K03237]
EIF2S1 (119034800): eukaryotic translation initiation factor 2 subunit 1 [K03237]
STAT3 (119052142): signal transducer and activator of transcription 3 isoform X1 [K04692]
SOCS3 (119058654): suppressor of cytokine signaling 3 [K04696]
IFNAR1 (119035720): interferon alpha/beta receptor 1 isoform X1 [K05130]
IFNAR2 (119035719): interferon alpha/beta receptor 2 isoform X1 [K05131]
JAK1 (119042494): tyrosine-protein kinase JAK1 [K11217; EC 2.7.10.2]
TYK2 (119055683): non-receptor tyrosine-protein kinase TYK2 isoform X1 [K11219; EC 2.7.10.2]
STAT1 (119062093): signal transducer and activator of transcription 1-alpha/beta isoform X1 [K11220]
STAT2 (119040310): signal transducer and activator of transcription 2 [K11221]
IRF9 (119037294): interferon regulatory factor 9 isoform X1 [K04693]
MX1 (119048820): interferon-induced GTP-binding protein Mx1 [K14754]
MX2 (119048821): interferon-induced GTP-binding protein Mx2 [K14754]
RSAD2 (119053997): radical S-adenosyl methionine domain-containing protein 2 [K15045]
PPP2R1A (119038446): serine/threonine-protein phosphatase 2A 65 kDa regulatory subunit A alpha isoform isoform X1 [K03456]
PPP2R1B (119042443): serine/threonine-protein phosphatase 2A 65 kDa regulatory subunit A beta isoform isoform X1 [K03456]
119061462: protein phosphatase PP2A regulatory subunit A-like [K03456]
119049355: serine/threonine-protein phosphatase 2A 65 kDa regulatory subunit A beta isoform [K03456]
PPP2R2C (119035534): protein phosphatase 2, regulatory subunit B, gamma [K04354]
119044233: LOW QUALITY PROTEIN: serine/threonine-protein phosphatase 2A 55 kDa regulatory subunit B alpha isoform-like [K04354]
PPP2R2D (119059476): serine/threonine-protein phosphatase 2A 55 kDa regulatory subunit B delta isoform isoform X2 [K04354]
119053871: serine/threonine protein phosphatase 2A 55 kDa regulatory subunit B beta isoform [K04354]
PPP2R2B (119061390): serine/threonine-protein phosphatase 2A 55 kDa regulatory subunit B beta isoform isoform X1 [K04354]
PPP2R2A (119065166): serine/threonine-protein phosphatase 2A 55 kDa regulatory subunit B alpha isoform isoform X1 [K04354]
PPP2CB (119036814): serine/threonine-protein phosphatase 2A catalytic subunit beta isoform [K04382; EC 3.1.3.16]
PPP2CA (119053358): serine/threonine-protein phosphatase 2A catalytic subunit alpha isoform [K04382; EC 3.1.3.16]
PIAS1 (119056943): E3 SUMO-protein ligase PIAS1 isoform X1 [K04706; EC 2.3.2.-]
EGF (119057431): pro-epidermal growth factor isoform X1 [K04357]
EGFR (119057339): epidermal growth factor receptor isoform X1 [K04361; EC 2.7.10.1]
GRB2 (119058521): growth factor receptor-bound protein 2 [K04364]
SOS1 (119052051): son of sevenless homolog 1 isoform X1 [K03099]
SOS2 (119056966): son of sevenless homolog 2 isoform X1 [K03099]
HRAS (119062206): GTPase HRas isoform X1 [K02833]
KRAS (119048987): GTPase KRas isoform X1 [K07827]
NRAS (119041711): GTPase NRas [K07828]
BRAF (119044502): serine/threonine-protein kinase B-raf isoform X1 [K04365; EC 2.7.11.1]
RAF1 (119044815): RAF proto-oncogene serine/threonine-protein kinase [K04366; EC 2.7.11.1]
ARAF (119060144): serine/threonine-protein kinase A-Raf isoform X1 [K08845; EC 2.7.11.1]
YWHAZ (119040383): 14-3-3 protein zeta/delta [K16197]
YWHAQ (119053996): 14-3-3 protein theta [K16197]
YWHAB (119063235): 14-3-3 protein beta/alpha [K16197]
YWHAE (119040658): 14-3-3 protein epsilon [K06630]
119059234: 14-3-3-like protein B [K06630]
119059235: 14-3-3-like protein B [K06630]
119047645: 14-3-3-like protein GF14-A [K06630]
119056042: 14-3-3-like protein GF14-D [K06630]
YWHAG (119044697): 14-3-3 protein gamma [K16198]
YWHAH (119064910): 14-3-3 protein eta [K16198]
MAP2K1 (119057101): dual specificity mitogen-activated protein kinase kinase 1 [K04368; EC 2.7.12.2]
MAP2K2 (119063754): dual specificity mitogen-activated protein kinase kinase 2 [K04369; EC 2.7.12.2]
MAPK3 (119040930): mitogen-activated protein kinase 3 [K04371; EC 2.7.11.24]
MAPK1 (119059157): mitogen-activated protein kinase 1 [K04371; EC 2.7.11.24]
PIK3R3 (119052227): phosphatidylinositol 3-kinase regulatory subunit gamma isoform X1 [K02649]
PIK3R1 (119053288): phosphatidylinositol 3-kinase regulatory subunit alpha isoform X1 [K02649]
PIK3R2 (119046830): phosphatidylinositol 3-kinase regulatory subunit beta [K02649]
PIK3CA (119043036): phosphatidylinositol 4,5-bisphosphate 3-kinase catalytic subunit alpha isoform [K00922; EC 2.7.1.153]
PIK3CB (119044861): phosphatidylinositol 4,5-bisphosphate 3-kinase catalytic subunit beta isoform isoform X1 [K00922; EC 2.7.1.153]
PIK3CD (119064089): phosphatidylinositol 4,5-bisphosphate 3-kinase catalytic subunit delta isoform isoform X1 [K00922; EC 2.7.1.153]
AKT2 (119040479): RAC-beta serine/threonine-protein kinase [K04456; EC 2.7.11.1]
AKT3 (119053408): RAC-gamma serine/threonine-protein kinase [K04456; EC 2.7.11.1]
AKT1 (119063115): RAC-alpha serine/threonine-protein kinase [K04456; EC 2.7.11.1]
GSK3B (119059198): glycogen synthase kinase-3 beta isoform X1 [K03083; EC 2.7.11.26]
CTNNB1 (119051448): catenin beta-1 [K02105]
BAD (119045448): bcl2-associated agonist of cell death isoform X1 [K02158]
CDKN1A (119050063): cyclin-dependent kinase inhibitor 1 [K06625]
119059042: cellular tumor antigen p53-like [K04451]
TP53 (119053542): cellular tumor antigen p53 [K04451]
CDK2 (119048545): cyclin-dependent kinase 2 isoform X1 [K02206; EC 2.7.11.22]
CDK4 (119065244): cyclin-dependent kinase 4 [K02089; EC 2.7.11.22]
CDK6 (119042716): cyclin-dependent kinase 6 [K02091; EC 2.7.11.22]
RB1 (119054193): retinoblastoma-associated protein isoform X1 [K06618]
E2F1 (119047797): transcription factor E2F1 [K17454]
E2F2 (119042238): transcription factor E2F2 isoform X1 [K09389]
E2F3 (119055414): transcription factor E2F3 isoform X1 [K06620]
TNFRSF1A (119060225): tumor necrosis factor receptor superfamily member 1A isoform X1 [K03158]
TRADD (119061887): tumor necrosis factor receptor type 1-associated DEATH domain protein isoform X2 [K03171]
TRAF2 (119036073): TNF receptor-associated factor 2 isoform X1 [K03173; EC 2.3.2.27]
FASLG (119065454): tumor necrosis factor ligand superfamily member 6 [K04389]
FAS (119057762): tumor necrosis factor receptor superfamily member 6 isoform X1 [K04390]
FADD (119041863): FAS-associated death domain protein [K02373]
CASP8 (119065511): caspase-8 [K04398; EC 3.4.22.61]
CASP3 (119036917): caspase-3 [K02187; EC 3.4.22.56]
119047616: LOW QUALITY PROTEIN: CASP8 and FADD-like apoptosis regulator [K04724]
CFLAR (119065514): CASP8 and FADD-like apoptosis regulator isoform X1 [K04724]
BID (119044372): BH3-interacting domain death agonist [K04726]
BAX (119037607): apoptosis regulator BAX isoform X1 [K02159]
BAK1 (119041220): bcl-2 homologous antagonist/killer isoform X1 [K14021]
119035254: cytochrome c [K08738]
119035643: cytochrome c [K08738]
APAF1 (119060513): apoptotic protease-activating factor 1 isoform X1 [K02084]
CASP9 (119049966): caspase-9 [K04399; EC 3.4.22.62]
PSME3 (119051831): proteasome activator complex subunit 3 [K06698]
RXRA (119036050): retinoic acid receptor RXR-alpha isoform X1 [K08524]
PPARA (119060206): peroxisome proliferator-activated receptor alpha [K07294]
NR1H3 (119064433): oxysterols receptor LXR-alpha isoform X1 [K08536]
CCND1 (119041888): G1/S-specific cyclin-D1 [K04503]
MYC (119064823): myc proto-oncogene protein [K04377]

## Compounds on the reference map, across all species
Phosphatidylinositol-3,4,5-trisphosphate; 2-5A

The pathway described above: Hepatitis C - Artibeus jamaicensis (Jamaican fruit-eating bat)
KEGG pathway ajm05160
Class: Human Diseases > Infectious disease: viral

Hepatitis C virus (HCV) is a major cause of chronic liver disease. The HCV employ several strategies to perturb host cell immunity. After invasion, HCV RNA genome functions directly as an mRNA in the cytoplasm of the host cell and forms membrane-associated replication complexes along with non-structural proteins. Viral RNA can trigger the RIG-I pathway and interferon production during this process. Translated HCV protein products regulate immune response to inhibit the action of interferon. HCV core and NS5A proteins appear to be the most important molecules with regulatory functions that modulate transcription, cellular proliferation, and apoptosis.

## Related pathways
PPAR signaling pathway; MAPK signaling pathway; Endocytosis; Apoptosis; Cell adhesion molecules; Toll-like receptor signaling pathway; RIG-I-like receptor signaling pathway; JAK-STAT signaling pathway; TNF signaling pathway
